Organism: Natronoarchaeum philippinense. Proteins placed by automatic annotation (unreviewed entries).

Sub-pathway: D-ribose 5-phosphate from D-ribulose 5-phosphate (non-oxidative stage)
Step 1 of 1: ribose-5-phosphate isomerase (EC 5.3.1.6). Genes: rpiA (SAMN06269185_2583, A0A285P201)
  aldehydo-D-ribose 5-phosphate = D-ribulose 5-phosphate [RHEA:14657]

Sub-pathway: D-ribulose 5-phosphate from D-glucose 6-phosphate (oxidative stage)
Step 1 of 3: glucose-6-phosphate dehydrogenase [NAD(P)(+)] (EC 1.1.1.363). Genes: SAMN06269185_1587 (A0A285NTD7)
  D-glucose 6-phosphate + NAD(+) = 6-phospho-D-glucono-1,5-lactone + NADH + H(+) [RHEA:38215]

Not placed at a step:
Member: phosphogluconate dehydrogenase (NAD(+)-dependent, decarboxylating) (EC 1.1.1.343). Genes: SAMN06269185_1683 (A0A285NSF2)
  6-phospho-D-gluconate + NAD(+) = D-ribulose 5-phosphate + CO2 + NADH [RHEA:33023]

Pathway: pentose phosphate pathway (carbohydrate degradation) in Natronoarchaeum philippinense.
